Protoporphyrin-IX biosynthesis in Listeria welshimeri serovar 6b str. SLCC5334

Class: Porphyrin-containing compound metabolism. Proteins placed by automatic annotation (unreviewed entries).

Sub-pathway: coproporphyrinogen-III from 5-aminolevulinate
Step 1 of 4: porphobilinogen synthase (EC 4.2.1.24). Genes: hemB (lwe1567, A0AJ03)
  2 5-aminolevulinate = porphobilinogen + 2 H2O + H(+) [RHEA:24064]
Step 3 of 4: uroporphyrinogen-III synthase (EC 4.2.1.75). Genes: hemD (lwe1568, A0AJ04)
  hydroxymethylbilane = uroporphyrinogen III + H2O [RHEA:18965]
